Thiamine metabolism in Acinetobacter bereziniae
Subsystem of Acinetobacter_bereziniae_strain_XH901_SEED_model (emmamglass/reconstructor), a genome-scale metabolic model of Acinetobacter bereziniae. It holds 8 reactions and 6 genes.
The model file names no subsystems; reactions are grouped by the subsystem or pathway that their identifiers have in BiGG, VMH, KEGG or MetaCyc, so a group may be only a fragment of its pathway.

1. ATP:4-amino-5-hydroxymethyl-2-methylpyrimidine 5-phosphotransferase, EC 2.7.1.49
   ATP + Toxopyrimidine <-> ADP + H+ + 4-Amino-5-phosphomethyl-2-methylpyrimidine  (cytosol_0)
   Genes: fig|106648.24.peg.3549

2. ATP:4-amino-2-methyl-5-phosphomethylpyrimidine phosphotransferase, EC 2.7.4.7
   ATP + H+ + 4-Amino-5-phosphomethyl-2-methylpyrimidine <-> ADP + 4-Amino-2-methyl-5-diphosphomethylpyrimidine  (cytosol_0)
   Genes: fig|106648.24.peg.3549

3. 2 methyl 4 amino 5 hydroxymethylpyrimidine diphosphate 4 methyl 5 2 phosphoethyl thiazole 2 methyl 4 aminopyridine 5 methenyltransferase, EC 2.5.1.3
   4-Methyl-5--2-phosphoethyl-thiazole + 4-Amino-2-methyl-5-diphosphomethylpyrimidine <-> PPi + Thiamine phosphate  (cytosol_0)
   Genes: fig|106648.24.peg.1427

4. ATP:thiamin-phosphate phosphotransferase, EC 2.7.4.16
   ATP + H+ + Thiamine phosphate <-> ADP + TPP  (cytosol_0)
   Genes: fig|106648.24.peg.4233

5. glycine oxidase, EC 1.4.3.19
   Glycine -> 3 H+ + Iminoglycine  (cytosol_0)
   Genes: fig|106648.24.peg.864

6. 1-Deoxy-D-xylulose-5-phosphate pyruvate-lyase (carboxylating), EC 2.2.1.7
   Pyruvate + H+ + Glyceraldehyde3-phosphate -> CO2 + 1-deoxy-D-xylulose5-phosphate  (cytosol_0)
   Genes: fig|106648.24.peg.432

7. ATP:4-methyl-5-(2-hydroxyethyl)-thiazole 2-phosphotransferase, EC 2.7.1.50
   ATP + 4-Methyl-5--2-hydroxyethyl-thiazole <-> ADP + H+ + 4-Methyl-5--2-phosphoethyl-thiazole  (cytosol_0)
   Genes: fig|106648.24.peg.2492

8. ATP thiamine diphosphotransferase, EC 2.7.6.2
   Thiamin + ATP -> TPP + H+ + AMP  (cytosol_0)
   Genes: unknown gene

Genes: fig|106648.24.peg.1427, fig|106648.24.peg.3549, fig|106648.24.peg.864, fig|106648.24.peg.432, fig|106648.24.peg.2492, fig|106648.24.peg.4233